Phenylalanine, tyrosine and tryptophan biosynthesis - Candidatus Chlorohelix allophototropha
KEGG pathway call00400
Organism: Candidatus Chlorohelix allophototropha (Prokaryotes > Bacteria > Chloroflexota > Chlorohelix)
Derived from the reference map by orthology, which does not show that the pathway is active here.
Class: Metabolism > Amino acid metabolism

## Shikimate pathway, phosphoenolpyruvate + erythrose-4P => chorismate (module M00022, complete in this genome)
(1) Phosphoenolpyruvate + D-Erythrose 4-phosphate => 2-Dehydro-3-deoxy-D-arabino-heptonate 7-phosphate. Phosphoenolpyruvate + D-Erythrose 4-phosphate + H2O <=> 2-Dehydro-3-deoxy-D-arabino-heptonate 7-phosphate + Orthophosphate (R01826, EC 2.5.1.54). Catalysed by 3-deoxy-7-phosphoheptulonate synthase: OZ401_001385; 3-deoxy-7-phosphoheptulonate synthase: aroF (OZ401_000280).
(2) 2-Dehydro-3-deoxy-D-arabino-heptonate 7-phosphate => 3-Dehydroquinate. 2-Dehydro-3-deoxy-D-arabino-heptonate 7-phosphate <=> 3-Dehydroquinate + Orthophosphate (R03083, EC 4.2.3.4). Catalysed by shikimate kinase / 3-dehydroquinate synthase: aroB (OZ401_002054).
(3) 3-Dehydroquinate <=> 3-Dehydroshikimate. 3-Dehydroquinate <=> 3-Dehydroshikimate + H2O (R03084, EC 4.2.1.10). Catalysed by 3-dehydroquinate dehydratase II: aroQ (OZ401_002497).
(4) 3-Dehydroshikimate <=> Shikimate. Shikimate + NADP+ <=> 3-Dehydroshikimate + NADPH + H+ (R02413, EC 1.1.1.25). Catalysed by shikimate dehydrogenase: aroE (OZ401_001120).
(5) Shikimate => Shikimate 3-phosphate. ATP + Shikimate <=> ADP + Shikimate 3-phosphate (R02412, EC 2.7.1.71). Catalysed by shikimate kinase / 3-dehydroquinate synthase: aroB.
(6) Shikimate 3-phosphate <=> 5-O-(1-Carboxyvinyl)-3-phosphoshikimate. Phosphoenolpyruvate + Shikimate 3-phosphate <=> Orthophosphate + 5-O-(1-Carboxyvinyl)-3-phosphoshikimate (R03460, EC 2.5.1.19). Catalysed by 3-phosphoshikimate 1-carboxyvinyltransferase: aroA (OZ401_002299).
(7) 5-O-(1-Carboxyvinyl)-3-phosphoshikimate => Chorismate. 5-O-(1-Carboxyvinyl)-3-phosphoshikimate <=> Chorismate + Orthophosphate (R01714, EC 4.2.3.5). Catalysed by chorismate synthase: aroC (OZ401_003881).

## Tryptophan biosynthesis, chorismate => tryptophan (module M00023, complete in this genome)
(1) Chorismate => Anthranilate. Chorismate + Ammonia <=> Anthranilate + Pyruvate + H2O (R00985, EC 4.1.3.27). Catalysed by anthranilate synthase component I: trpE (OZ401_000268); anthranilate synthase component II: OZ401_000269. Alternatively: Chorismate + L-Glutamine <=> Anthranilate + Pyruvate + L-Glutamate (R00986, EC 4.1.3.27). Catalysed by anthranilate synthase component I: trpE; anthranilate synthase component II: OZ401_000269.
(2) Anthranilate <=> N-(5-Phospho-D-ribosyl)anthranilate. N-(5-Phospho-D-ribosyl)anthranilate + Diphosphate <=> Anthranilate + 5-Phospho-alpha-D-ribose 1-diphosphate (R01073, EC 2.4.2.18). Catalysed by anthranilate phosphoribosyltransferase: trpD (OZ401_000271).
(3) N-(5-Phospho-D-ribosyl)anthranilate <=> 1-(2-Carboxyphenylamino)-1-deoxy-D-ribulose 5-phosphate (R03509, EC 5.3.1.24). Catalysed by phosphoribosylanthranilate isomerase: OZ401_000273.
(4) 1-(2-Carboxyphenylamino)-1-deoxy-D-ribulose 5-phosphate <=> Indoleglycerol phosphate. 1-(2-Carboxyphenylamino)-1-deoxy-D-ribulose 5-phosphate <=> Indoleglycerol phosphate + CO2 + H2O (R03508, EC 4.1.1.48). Catalysed by indole-3-glycerol phosphate synthase: trpC (OZ401_000272).
(5) Indoleglycerol phosphate <=> L-Tryptophan. L-Serine + Indoleglycerol phosphate <=> L-Tryptophan + D-Glyceraldehyde 3-phosphate + H2O (R02722, EC 4.2.1.20). Catalysed by tryptophan synthase alpha chain: trpA (OZ401_000277); tryptophan synthase beta chain: trpB (OZ401_000274); tryptophan synthase beta chain: OZ401_002148.

## Tyrosine biosynthesis, chorismate => HPP => tyrosine (module M00025, partly present)
(1) Chorismate <=> Prephenate (R01715, EC 5.4.99.5). Catalysed by chorismate mutase / prephenate dehydratase: pheA (OZ401_003343).
(2) Prephenate <=> 3-(4-Hydroxyphenyl)pyruvate. Prephenate + NAD+ <=> 3-(4-Hydroxyphenyl)pyruvate + CO2 + NADH + H+ (R01728, EC 1.3.1.12). Catalysed by prephenate dehydrogenase: OZ401_000004.
(3) 3-(4-Hydroxyphenyl)pyruvate <=> L-Tyrosine. L-Tyrosine + 2-Oxoglutarate <=> 3-(4-Hydroxyphenyl)pyruvate + L-Glutamate (R00734, EC 2.6.1.9). Catalysed by histidinol-phosphate aminotransferase: hisC (OZ401_001291), hisC (OZ401_003575).

## Further reactions
Prephenate => Phenylpyruvate. Prephenate <=> Phenylpyruvate + H2O + CO2 (R01373, EC 4.2.1.51). Catalysed by chorismate mutase / prephenate dehydratase: pheA.
Phenylpyruvate <=> L-Phenylalanine. L-Phenylalanine + 2-Oxoglutarate <=> Phenylpyruvate + L-Glutamate (R00694, EC 2.6.1.9). Catalysed by histidinol-phosphate aminotransferase: hisC.
L-Arogenate => L-Phenylalanine. L-Arogenate <=> L-Phenylalanine + H2O + CO2 (R00691, EC 4.2.1.51). Catalysed by chorismate mutase / prephenate dehydratase: pheA.
Indoleglycerol phosphate <=> Indole. Indoleglycerol phosphate <=> Indole + D-Glyceraldehyde 3-phosphate (R02340, EC 4.2.1.20). Catalysed by tryptophan synthase alpha chain: trpA; tryptophan synthase beta chain: trpB; tryptophan synthase beta chain: OZ401_002148.
Indole => L-Tryptophan. L-Serine + Indole <=> L-Tryptophan + H2O (R00674, EC 4.2.1.20). Catalysed by tryptophan synthase alpha chain: trpA; tryptophan synthase beta chain: trpB; tryptophan synthase beta chain: OZ401_002148.

## Modules complete in this genome
Shikimate pathway, phosphoenolpyruvate + erythrose-4P => chorismate (M00022)
Tryptophan biosynthesis, chorismate => tryptophan (M00023)
